# MDP0000233477 targets

Organism: Malus domestica
Source: PlantRegMap
Method: promoter scan with the factor's binding motif, no further support

Genes with the motif in their promoter (1975):
MDP0000004679, MDP0000012541, MDP0000022760, MDP0000033669, MDP0000033670, MDP0000039464, MDP0000051968, MDP0000052862, MDP0000071677, MDP0000075043, MDP0000090281, MDP0000094058, MDP0000094858, MDP0000095336, MDP0000118904, MDP0000118909, MDP0000119360, MDP0000119431, MDP0000119457, MDP0000119809, MDP0000119818, MDP0000119838, MDP0000119928, MDP0000119961, MDP0000120164,
MDP0000120181, MDP0000120192, MDP0000120660, MDP0000120683, MDP0000120718, MDP0000120805, MDP0000120906, MDP0000120959, MDP0000120966, MDP0000121052, MDP0000121171, MDP0000121461, MDP0000122099, MDP0000122478, MDP0000122563, MDP0000122641, MDP0000122691, MDP0000122734, MDP0000123025, MDP0000123174, MDP0000123200, MDP0000123562, MDP0000123571, MDP0000123873, MDP0000124023,
MDP0000124069, MDP0000124203, MDP0000124624, MDP0000124654, MDP0000124718, MDP0000124940, MDP0000125850, MDP0000125865, MDP0000125944, MDP0000126042, MDP0000126058, MDP0000126106, MDP0000126197, MDP0000126331, MDP0000126343, MDP0000126361, MDP0000126405, MDP0000126441, MDP0000126528, MDP0000126616, MDP0000126623, MDP0000127033, MDP0000127054, MDP0000127231, MDP0000127643,
MDP0000127796, MDP0000128108, MDP0000128116, MDP0000128297, MDP0000128325, MDP0000128382, MDP0000128432, MDP0000128761, MDP0000128789, MDP0000128823, MDP0000128846, MDP0000128931, MDP0000128979, MDP0000129112, MDP0000129310, MDP0000129346, MDP0000129609, MDP0000129983, MDP0000130017, MDP0000130179, MDP0000130412, MDP0000130635, MDP0000130727, MDP0000130769, MDP0000130843,
MDP0000130931, MDP0000130952, MDP0000131322, MDP0000131365, MDP0000131366, MDP0000131463, MDP0000131947, MDP0000131956, MDP0000132167, MDP0000132293, MDP0000132302, MDP0000132340, MDP0000132412, MDP0000132475, MDP0000132692, MDP0000132698, MDP0000132703, MDP0000132875, MDP0000132999, MDP0000133028, MDP0000133105, MDP0000133301, MDP0000133340, MDP0000133687, MDP0000133854,
MDP0000134234, MDP0000134284, MDP0000134380, MDP0000134485, MDP0000134649, MDP0000134766, MDP0000134813, MDP0000134902, MDP0000134935, MDP0000135982, MDP0000136137, MDP0000136642, MDP0000136790, MDP0000136805, MDP0000136874, MDP0000136877, MDP0000136925, MDP0000137117, MDP0000137221, MDP0000137283, MDP0000137447, MDP0000137740, MDP0000137958, MDP0000138090, MDP0000138275,
MDP0000138428, MDP0000138626, MDP0000138636, MDP0000138860, MDP0000139714, MDP0000139738, MDP0000139758, MDP0000139795, MDP0000139977, MDP0000140112, MDP0000140150, MDP0000140330, MDP0000140421, MDP0000140424, MDP0000140519, MDP0000140596, MDP0000140769, MDP0000140826, MDP0000140942, MDP0000141008, MDP0000141134, MDP0000141180, MDP0000141228, MDP0000141283, MDP0000141330,
MDP0000141601, MDP0000141605, MDP0000141887, MDP0000142404, MDP0000142434, MDP0000142599, MDP0000142765, MDP0000142786, MDP0000143020, MDP0000143040, MDP0000143048, MDP0000143319, MDP0000143368, MDP0000143488, MDP0000143498, MDP0000143636, MDP0000143765, MDP0000143804, MDP0000143851, MDP0000143956, MDP0000144439, MDP0000144573, MDP0000144697, MDP0000145094, MDP0000145321,
MDP0000145387, MDP0000145436, MDP0000145600, MDP0000145643, MDP0000145813, MDP0000145846, MDP0000146047, MDP0000146296, MDP0000146310, MDP0000146452, MDP0000146605, MDP0000146837, MDP0000147215, MDP0000147397, MDP0000147492, MDP0000147538, MDP0000147600, MDP0000147648, MDP0000147906, MDP0000147916, MDP0000148030, MDP0000148113, MDP0000148227, MDP0000148312, MDP0000148317,
MDP0000148399, MDP0000148484, MDP0000148659, MDP0000148778, MDP0000149080, MDP0000149101, MDP0000149250, MDP0000149254, MDP0000149509, MDP0000149922, MDP0000150087, MDP0000150479, MDP0000150842, MDP0000151437, MDP0000151462, MDP0000151762, MDP0000152058, MDP0000152302, MDP0000152377, MDP0000152387, MDP0000152422, MDP0000152681, MDP0000152842, MDP0000153023, MDP0000153032,
MDP0000153051, MDP0000153333, MDP0000153378, MDP0000153382, MDP0000153414, MDP0000153587, MDP0000153951, MDP0000154062, MDP0000154199, MDP0000154214, MDP0000154807, MDP0000154985, MDP0000154992, MDP0000155066, MDP0000155096, MDP0000155691, MDP0000155922, MDP0000156016, MDP0000156082, MDP0000156108, MDP0000156156, MDP0000156227, MDP0000156387, MDP0000156511, MDP0000156817,
MDP0000157109, MDP0000157110, MDP0000157192, MDP0000157209, MDP0000157380, MDP0000157560, MDP0000157594, MDP0000157854, MDP0000158057, MDP0000158152, MDP0000158169, MDP0000158250, MDP0000158305, MDP0000158374, MDP0000158451, MDP0000158651, MDP0000158920, MDP0000159062, MDP0000159463, MDP0000159735, MDP0000159742, MDP0000159973, MDP0000160053, MDP0000160072, MDP0000160156,
MDP0000160446, MDP0000160474, MDP0000160528, MDP0000160611, MDP0000161027, MDP0000161306, MDP0000161368, MDP0000161542, MDP0000161712, MDP0000161765, MDP0000161898, MDP0000162016, MDP0000162573, MDP0000162581, MDP0000162732, MDP0000162886, MDP0000163192, MDP0000163490, MDP0000163673, MDP0000163793, MDP0000163979, MDP0000164409, MDP0000164430, MDP0000164749, MDP0000164801,
MDP0000164822, MDP0000164866, MDP0000164967, MDP0000164975, MDP0000165209, MDP0000165287, MDP0000165381, MDP0000165395, MDP0000165455, MDP0000165807, MDP0000166089, MDP0000166138, MDP0000166360, MDP0000166481, MDP0000166542, MDP0000166636, MDP0000166657, MDP0000166779, MDP0000166808, MDP0000167080, MDP0000167175, MDP0000167557, MDP0000167744, MDP0000167857, MDP0000168342,
MDP0000168402, MDP0000168459, MDP0000168923, MDP0000168972, MDP0000169078, MDP0000169252, MDP0000169446, MDP0000169473, MDP0000169747, MDP0000169926, MDP0000170101, MDP0000170162, MDP0000170225, MDP0000170403, MDP0000170618, MDP0000170814, MDP0000171116, MDP0000171142, MDP0000171736, MDP0000172188, MDP0000172233, MDP0000172275, MDP0000172341, MDP0000172772, MDP0000173418,
MDP0000173549, MDP0000174571, MDP0000174597, MDP0000174656, MDP0000174854, MDP0000175370, MDP0000175399, MDP0000175492, MDP0000175989, MDP0000176641, MDP0000177042, MDP0000177180, MDP0000177256, MDP0000177303, MDP0000177449, MDP0000177857, MDP0000178406, MDP0000178529, MDP0000178548, MDP0000178582, MDP0000178719, MDP0000178874, MDP0000178896, MDP0000179388, MDP0000179533,
MDP0000179705, MDP0000179781, MDP0000180018, MDP0000180322, MDP0000180419, MDP0000180461, MDP0000180465, MDP0000180882, MDP0000180936, MDP0000181044, MDP0000181081, MDP0000181120, MDP0000181264, MDP0000181370, MDP0000181583, MDP0000181628, MDP0000181630, MDP0000181657, MDP0000181867, MDP0000181870, MDP0000182000, MDP0000182552, MDP0000182835, MDP0000182859, MDP0000183144,
MDP0000183172, MDP0000183239, MDP0000183252, MDP0000183294, MDP0000183312, MDP0000183751, MDP0000183974, MDP0000184534, MDP0000184544, MDP0000184563, MDP0000184950, MDP0000185210, MDP0000185211, MDP0000185801, MDP0000186210, MDP0000186423, MDP0000186548, MDP0000186555, MDP0000186581, MDP0000186687, MDP0000186772, MDP0000187053, MDP0000187139, MDP0000187272, MDP0000187279,
MDP0000187349, MDP0000187904, MDP0000188069, MDP0000188497, MDP0000188760, MDP0000188873, MDP0000188909, MDP0000188912, MDP0000188968, MDP0000189281, MDP0000189389, MDP0000189841, MDP0000189998, MDP0000190005, MDP0000190016, MDP0000190336, MDP0000190547, MDP0000191201, MDP0000191247, MDP0000191423, MDP0000191500, MDP0000191609, MDP0000191666, MDP0000191853, MDP0000191931,
MDP0000191967, MDP0000192427, MDP0000192775, MDP0000193031, MDP0000193032, MDP0000193415, MDP0000193502, MDP0000193700, MDP0000193915, MDP0000194013, MDP0000194111, MDP0000194296, MDP0000194340, MDP0000194565, MDP0000194606, MDP0000195089, MDP0000195260, MDP0000195409, MDP0000195837, MDP0000196032, MDP0000196387, MDP0000196574, MDP0000196640, MDP0000196677, MDP0000196876,
MDP0000197025, MDP0000197035, MDP0000197417, MDP0000197427, MDP0000197683, MDP0000197894, MDP0000197936, MDP0000197940, MDP0000197958, MDP0000198183, MDP0000198468, MDP0000198736, MDP0000198796, MDP0000198879, MDP0000198880, MDP0000198976, MDP0000198994, MDP0000199073, MDP0000199098, MDP0000199531, MDP0000199671, MDP0000199853, MDP0000199856, MDP0000199958, MDP0000199962,
MDP0000200176, MDP0000200318, MDP0000200366, MDP0000200585, MDP0000200662, MDP0000200927, MDP0000201197, MDP0000201240, MDP0000201271, MDP0000201436, MDP0000201447, MDP0000201464, MDP0000201485, MDP0000201509, MDP0000201510, MDP0000201554, MDP0000201862, MDP0000202028, MDP0000202103, MDP0000202627, MDP0000202740, MDP0000202751, MDP0000202888, MDP0000203067, MDP0000203189,
MDP0000203294, MDP0000203298, MDP0000203360, MDP0000203619, MDP0000203685, MDP0000203688, MDP0000203723, MDP0000203733, MDP0000203765, MDP0000203823, MDP0000203950, MDP0000204234, MDP0000204249, MDP0000204278, MDP0000204289, MDP0000204437, MDP0000204533, MDP0000204586, MDP0000204624, MDP0000204639, MDP0000204699, MDP0000204864, MDP0000205113, MDP0000205157, MDP0000205287,
MDP0000205297, MDP0000205500, MDP0000205654, MDP0000205797, MDP0000206202, MDP0000206430, MDP0000206651, MDP0000206819, MDP0000207099, MDP0000207110, MDP0000207309, MDP0000207322, MDP0000207324, MDP0000207437, MDP0000207486, MDP0000207557, MDP0000207727, MDP0000207761, MDP0000207848, MDP0000207888, MDP0000208022, MDP0000208090, MDP0000208135, MDP0000208152, MDP0000208242,
MDP0000208320, MDP0000208337, MDP0000208389, MDP0000208533, MDP0000208601, MDP0000208680, MDP0000208958, MDP0000209263, MDP0000209313, MDP0000209319, MDP0000209621, MDP0000209716, MDP0000210137, MDP0000210317, MDP0000210528, MDP0000210775, MDP0000211135, MDP0000211153, MDP0000211372, MDP0000211680, MDP0000212040, MDP0000212045, MDP0000212068, MDP0000212109, MDP0000212140,
MDP0000212163, MDP0000212172, MDP0000212510, MDP0000212527, MDP0000212543, MDP0000212661, MDP0000212901, MDP0000212912, MDP0000213069, MDP0000213080, MDP0000213095, MDP0000213448, MDP0000213942, MDP0000213991, MDP0000214034, MDP0000214160, MDP0000214207, MDP0000214339, MDP0000214352, MDP0000214822, MDP0000214875, MDP0000215063, MDP0000215259, MDP0000215297, MDP0000215346,
MDP0000215414, MDP0000215754, MDP0000215760, MDP0000215780, MDP0000215781, MDP0000215896, MDP0000215948, MDP0000216339, MDP0000216345, MDP0000216403, MDP0000216447, MDP0000216636, MDP0000216728, MDP0000217213, MDP0000217384, MDP0000217477, MDP0000217497, MDP0000217561, MDP0000218090, MDP0000218271, MDP0000218302, MDP0000218367, MDP0000218404, MDP0000218579, MDP0000218581,
MDP0000218723, MDP0000218748, MDP0000218911, MDP0000219282, MDP0000219284, MDP0000219296, MDP0000219312, MDP0000219319, MDP0000219434, MDP0000219569, MDP0000219580, MDP0000219778, MDP0000219893, MDP0000219925, MDP0000219994, MDP0000220301, MDP0000220308, MDP0000220343, MDP0000220447, MDP0000220469, MDP0000220705, MDP0000220708, MDP0000221335, MDP0000221444, MDP0000221498,
MDP0000221511, MDP0000221603, MDP0000221656, MDP0000221660, MDP0000221697, MDP0000221702, MDP0000221766, MDP0000221961, MDP0000221964, MDP0000222167, MDP0000222814, MDP0000222896, MDP0000222929, MDP0000223082, MDP0000223091, MDP0000223111, MDP0000223177, MDP0000223220, MDP0000223241, MDP0000224061, MDP0000224073, MDP0000224150, MDP0000224428, MDP0000224491, MDP0000224603,
MDP0000224892, MDP0000225215, MDP0000225219, MDP0000225544, MDP0000225975, MDP0000226082, MDP0000226096, MDP0000226193, MDP0000226831, MDP0000226894, MDP0000226935, MDP0000227174, MDP0000227285, MDP0000227454, MDP0000227547, MDP0000227818, MDP0000228118, MDP0000228282, MDP0000228398, MDP0000228505, MDP0000228671, MDP0000228673, MDP0000228832, MDP0000228861, MDP0000229140,
MDP0000229742, MDP0000229894, MDP0000230253, MDP0000230602, MDP0000230641, MDP0000230709, MDP0000230986, MDP0000230996, MDP0000231054, MDP0000231084, MDP0000231245, MDP0000231254, MDP0000231266, MDP0000231477, MDP0000231620, MDP0000231718, MDP0000231783, MDP0000231818, MDP0000231845, MDP0000231994, MDP0000231999, MDP0000232209, MDP0000232313, MDP0000232330, MDP0000232603,
MDP0000232822, MDP0000232855, MDP0000232899, MDP0000232908, MDP0000233293, MDP0000233439, MDP0000233483, MDP0000233569, MDP0000233691, MDP0000233713, MDP0000233869, MDP0000233907, MDP0000233926, MDP0000234073, MDP0000234163, MDP0000234164, MDP0000234291, MDP0000234847, MDP0000234889, MDP0000235068, MDP0000235112, MDP0000235213, MDP0000235330, MDP0000235373, MDP0000235407,
MDP0000235597, MDP0000236354, MDP0000237085, MDP0000237086, MDP0000237113, MDP0000237387, MDP0000237393, MDP0000237441, MDP0000237637, MDP0000237672, MDP0000237740, MDP0000237850, MDP0000238119, MDP0000238209, MDP0000238252, MDP0000238262, MDP0000238295, MDP0000238896, MDP0000239059, MDP0000239147, MDP0000239243, MDP0000239393, MDP0000239405, MDP0000239505, MDP0000239645,
MDP0000239646, MDP0000239811, MDP0000240115, MDP0000240663, MDP0000240826, MDP0000241237, MDP0000241432, MDP0000242118, MDP0000242491, MDP0000242788, MDP0000242848, MDP0000242996, MDP0000243138, MDP0000243428, MDP0000243559, MDP0000243606, MDP0000243738, MDP0000243758, MDP0000243918, MDP0000243940, MDP0000244117, MDP0000244739, MDP0000245076, MDP0000245441, MDP0000245483,
MDP0000245699, MDP0000245975, MDP0000246297, MDP0000246343, MDP0000246646, MDP0000246697, MDP0000246812, MDP0000246887, MDP0000247573, MDP0000248100, MDP0000248112, MDP0000248442, MDP0000248687, MDP0000249104, MDP0000249250, MDP0000249275, MDP0000249285, MDP0000249348, MDP0000249788, MDP0000249802, MDP0000250077, MDP0000250239, MDP0000250504, MDP0000250526, MDP0000250600,
MDP0000250928, MDP0000251137, MDP0000251188, MDP0000251215, MDP0000251253, MDP0000251398, MDP0000252069, MDP0000252087, MDP0000252256, MDP0000252607, MDP0000252819, MDP0000252934, MDP0000253160, MDP0000253211, MDP0000253332, MDP0000253343, MDP0000253362, MDP0000253397, MDP0000253428, MDP0000253523, MDP0000253714, MDP0000253786, MDP0000253900, MDP0000253926, MDP0000253953,
MDP0000254412, MDP0000254558, MDP0000254584, MDP0000254610, MDP0000254770, MDP0000254847, MDP0000255004, MDP0000255005, MDP0000255146, MDP0000255187, MDP0000255295, MDP0000255883, MDP0000255954, MDP0000256195, MDP0000256680, MDP0000256828, MDP0000256835, MDP0000256999, MDP0000257425, MDP0000257539, MDP0000257781, MDP0000257867, MDP0000257911, MDP0000257938, MDP0000257968,
MDP0000257987, MDP0000258269, MDP0000258445, MDP0000258490, MDP0000258737, MDP0000258980, MDP0000258983, MDP0000259088, MDP0000259212, MDP0000259307, MDP0000259360, MDP0000259369, MDP0000259453, MDP0000259511, MDP0000260995, MDP0000261185, MDP0000261257, MDP0000261327, MDP0000261644, MDP0000261721, MDP0000261758, MDP0000261961, MDP0000262367, MDP0000262508, MDP0000262738,
MDP0000262800, MDP0000262848, MDP0000262990, MDP0000263096, MDP0000263311, MDP0000263444, MDP0000263468, MDP0000263485, MDP0000263680, MDP0000263959, MDP0000264124, MDP0000264476, MDP0000264731, MDP0000264889, MDP0000265073, MDP0000265091, MDP0000265117, MDP0000265398, MDP0000265604, MDP0000265616, MDP0000265651, MDP0000265699, MDP0000265760, MDP0000265776, MDP0000265787,
MDP0000265846, MDP0000266176, MDP0000266288, MDP0000266371, MDP0000266398, MDP0000266571, MDP0000266661, MDP0000267664, MDP0000267676, MDP0000267783, MDP0000267897, MDP0000268061, MDP0000268498, MDP0000268518, MDP0000269121, MDP0000269135, MDP0000269231, MDP0000269310, MDP0000269374, MDP0000269688, MDP0000269690, MDP0000269821, MDP0000269936, MDP0000270036, MDP0000270052,
MDP0000270112, MDP0000270134, MDP0000270443, MDP0000270499, MDP0000270684, MDP0000271349, MDP0000271667, MDP0000271851, MDP0000271924, MDP0000271968, MDP0000272108, MDP0000272120, MDP0000272394, MDP0000272661, MDP0000273157, MDP0000273608, MDP0000273645, MDP0000273752, MDP0000273795, MDP0000274149, MDP0000274319, MDP0000274376, MDP0000274495, MDP0000274848, MDP0000274867,
MDP0000274901, MDP0000275088, MDP0000275260, MDP0000275284, MDP0000275302, MDP0000275417, MDP0000275455, MDP0000275583, MDP0000275660, MDP0000275811, MDP0000276133, MDP0000276278, MDP0000276307, MDP0000276626, MDP0000276749, MDP0000276770, MDP0000276976, MDP0000277095, MDP0000277184, MDP0000277460, MDP0000277827, MDP0000277847, MDP0000278185, MDP0000278254, MDP0000278441,
MDP0000278502, MDP0000278619, MDP0000279087, MDP0000279149, MDP0000279178, MDP0000279461, MDP0000279956, MDP0000280145, MDP0000280253, MDP0000280382, MDP0000280469, MDP0000280551, MDP0000280601, MDP0000280674, MDP0000280819, MDP0000280847, MDP0000280885, MDP0000280938, MDP0000281233, MDP0000281264, MDP0000281425, MDP0000281540, MDP0000281627, MDP0000281707, MDP0000281885,
MDP0000281934, MDP0000282232, MDP0000282271, MDP0000282274, MDP0000282278, MDP0000282435, MDP0000282628, MDP0000282789, MDP0000282950, MDP0000283022, MDP0000283106, MDP0000283158, MDP0000283206, MDP0000283282, MDP0000283292, MDP0000283684, MDP0000283879, MDP0000283992, MDP0000284129, MDP0000284145, MDP0000284245, MDP0000284296, MDP0000284842, MDP0000284896, MDP0000284946,
MDP0000285022, MDP0000285110, MDP0000285539, MDP0000285599, MDP0000286160, MDP0000286238, MDP0000286298, MDP0000286321, MDP0000286390, MDP0000286403, MDP0000286452, MDP0000287503, MDP0000287735, MDP0000287919, MDP0000289353, MDP0000289400, MDP0000289668, MDP0000289755, MDP0000289926, MDP0000290061, MDP0000290476, MDP0000290919, MDP0000290997, MDP0000291042, MDP0000291154,
MDP0000291406, MDP0000291502, MDP0000291551, MDP0000291790, MDP0000292484, MDP0000292537, MDP0000293001, MDP0000293269, MDP0000293276, MDP0000293559, MDP0000293613, MDP0000293881, MDP0000294097, MDP0000294159, MDP0000294379, MDP0000294547, MDP0000294673, MDP0000294799, MDP0000294807, MDP0000294868, MDP0000294984, MDP0000295077, MDP0000295227, MDP0000295590, MDP0000295606,
MDP0000295793, MDP0000295799, MDP0000295807, MDP0000296070, MDP0000296344, MDP0000296508, MDP0000296542, MDP0000296604, MDP0000296712, MDP0000296747, MDP0000296805, MDP0000296865, MDP0000297059, MDP0000297189, MDP0000297391, MDP0000297448, MDP0000297452, MDP0000297646, MDP0000297821, MDP0000297881, MDP0000297929, MDP0000298072, MDP0000298203, MDP0000298204, MDP0000298286,
MDP0000298414, MDP0000298505, MDP0000298555, MDP0000298638, MDP0000298646, MDP0000299090, MDP0000299365, MDP0000299430, MDP0000299444, MDP0000299639, MDP0000300013, MDP0000300201, MDP0000300272, MDP0000300496, MDP0000300596, MDP0000300610, MDP0000301142, MDP0000301169, MDP0000301194, MDP0000301195, MDP0000301226, MDP0000301675, MDP0000301858, MDP0000301909, MDP0000302007,
MDP0000302105, MDP0000302570, MDP0000302749, MDP0000302892, MDP0000303035, MDP0000303078, MDP0000303097, MDP0000303378, MDP0000303386, MDP0000303407, MDP0000303463, MDP0000303509, MDP0000303666, MDP0000303782, MDP0000304263, MDP0000304419, MDP0000304428, MDP0000304451, MDP0000304659, MDP0000304689, MDP0000305094, MDP0000305245, MDP0000305249, MDP0000305349, MDP0000305567,
MDP0000305814, MDP0000306017, MDP0000306032, MDP0000306144, MDP0000306786, MDP0000306879, MDP0000307564, MDP0000308180, MDP0000308205, MDP0000308279, MDP0000308670, MDP0000308717, MDP0000308722, MDP0000308771, MDP0000308829, MDP0000309152, MDP0000309192, MDP0000309310, MDP0000309445, MDP0000309544, MDP0000309661, MDP0000309760, MDP0000309881, MDP0000309915, MDP0000309916,
MDP0000309933, MDP0000310111, MDP0000310168, MDP0000310268, MDP0000310619, MDP0000310827, MDP0000310842, MDP0000310871, MDP0000311033, MDP0000311086, MDP0000311130, MDP0000311145, MDP0000311242, MDP0000311304, MDP0000311461, MDP0000311512, MDP0000311558, MDP0000311696, MDP0000311698, MDP0000311720, MDP0000311857, MDP0000312014, MDP0000312022, MDP0000312032, MDP0000312055,
MDP0000312143, MDP0000312509, MDP0000313283, MDP0000313434, MDP0000313504, MDP0000314016, MDP0000314156, MDP0000314272, MDP0000314321, MDP0000314606, MDP0000314684, MDP0000314739, MDP0000314884, MDP0000314968, MDP0000315014, MDP0000315025, MDP0000315075, MDP0000315114, MDP0000315227, MDP0000315398, MDP0000315487, MDP0000315743, MDP0000315773, MDP0000315895, MDP0000315980,
MDP0000316179, MDP0000316281, MDP0000316607, MDP0000316703, MDP0000316765, MDP0000316942, MDP0000317457, MDP0000317555, MDP0000317594, MDP0000317816, MDP0000318035, MDP0000318389, MDP0000318455, MDP0000318547, MDP0000318702, MDP0000318977, MDP0000319019, MDP0000319110, MDP0000319147, MDP0000319281, MDP0000319299, MDP0000319333, MDP0000319456, MDP0000319629, MDP0000320062,
MDP0000320093, MDP0000320151, MDP0000320360, MDP0000320510, MDP0000320778, MDP0000320804, MDP0000321001, MDP0000321050, MDP0000321160, MDP0000321244, MDP0000321317, MDP0000321407, MDP0000321535, MDP0000321588, MDP0000321821, MDP0000321851, MDP0000321879, MDP0000321880, MDP0000321946, MDP0000321967, MDP0000322045, MDP0000322091, MDP0000322183, MDP0000322201, MDP0000322388,
MDP0000322439, MDP0000322576, MDP0000322650, MDP0000323049, MDP0000323050, MDP0000323296, MDP0000323375, MDP0000323739, MDP0000324375, MDP0000324635, MDP0000325328, MDP0000326822, MDP0000327088, MDP0000327390, MDP0000327504, MDP0000327709, MDP0000327971, MDP0000328833, MDP0000328856, MDP0000328874, MDP0000329147, MDP0000329192, MDP0000329552, MDP0000329941, MDP0000329942,
MDP0000329986, MDP0000330134, MDP0000330164, MDP0000330738, MDP0000330837, MDP0000331149, MDP0000331309, MDP0000331380, MDP0000333050, MDP0000334041, MDP0000334081, MDP0000334857, MDP0000335063, MDP0000336201, MDP0000336749, MDP0000336750, MDP0000337041, MDP0000337158, MDP0000337675, MDP0000337718, MDP0000338065, MDP0000338411, MDP0000338511, MDP0000340257, MDP0000341009,
MDP0000341275, MDP0000342186, MDP0000343281, MDP0000343460, MDP0000344211, MDP0000345553, MDP0000346342, MDP0000346961, MDP0000347336, MDP0000347859, MDP0000348003, MDP0000348011, MDP0000348107, MDP0000348613, MDP0000349130, MDP0000349279, MDP0000349437, MDP0000349573, MDP0000350229, MDP0000350570, MDP0000351855, MDP0000352604, MDP0000352672, MDP0000352790, MDP0000352815,
MDP0000353801, MDP0000353964, MDP0000354060, MDP0000354364, MDP0000354366, MDP0000355064, MDP0000355236, MDP0000355717, MDP0000356092, MDP0000357753, MDP0000357884, MDP0000358659, MDP0000358798, MDP0000358867, MDP0000358949, MDP0000358955, MDP0000358962, MDP0000359042, MDP0000359199, MDP0000359336, MDP0000359648, MDP0000359773, MDP0000359820, MDP0000360295, MDP0000360526,
MDP0000361139, MDP0000361449, MDP0000362044, MDP0000362220, MDP0000362929, MDP0000363202, MDP0000363273, MDP0000364750, MDP0000365274, MDP0000365850, MDP0000365927, MDP0000366353, MDP0000368098, MDP0000368163, MDP0000368415, MDP0000368496, MDP0000369270, MDP0000369610, MDP0000371724, MDP0000372904, MDP0000375160, MDP0000377291, MDP0000378947, MDP0000379288, MDP0000379429,
MDP0000380467, MDP0000380660, MDP0000381662, MDP0000383262, MDP0000385086, MDP0000385168, MDP0000385451, MDP0000386726, MDP0000386970, MDP0000388537, MDP0000388583, MDP0000392459, MDP0000394168, MDP0000394527, MDP0000394528, MDP0000394813, MDP0000394861, MDP0000396340, MDP0000398639, MDP0000399295, MDP0000399301, MDP0000400108, MDP0000401998, MDP0000402781, MDP0000402954,
MDP0000405300, MDP0000408297, MDP0000408310, MDP0000409495, MDP0000410447, MDP0000411403, MDP0000413959, MDP0000414898, MDP0000415081, MDP0000415109, MDP0000419297, MDP0000419442, MDP0000420267, MDP0000420268, MDP0000420612, MDP0000420878, MDP0000421533, MDP0000421777, MDP0000421946, MDP0000422832, MDP0000425942, MDP0000428396, MDP0000430682, MDP0000431232, MDP0000431419,
MDP0000434998, MDP0000436496, MDP0000437485, MDP0000437997, MDP0000439660, MDP0000440829, MDP0000442222, MDP0000442867, MDP0000443053, MDP0000446835, MDP0000452016, MDP0000452499, MDP0000453114, MDP0000453207, MDP0000457052, MDP0000460066, MDP0000460119, MDP0000461883, MDP0000462413, MDP0000463489, MDP0000469256, MDP0000471111, MDP0000471879, MDP0000473309, MDP0000473323,
MDP0000473694, MDP0000474919, MDP0000475069, MDP0000476035, MDP0000478512, MDP0000481448, MDP0000481550, MDP0000487241, MDP0000487738, MDP0000488071, MDP0000488395, MDP0000489011, MDP0000490525, MDP0000491511, MDP0000492359, MDP0000493188, MDP0000493355, MDP0000493838, MDP0000497168, MDP0000497691, MDP0000499214, MDP0000500542, MDP0000501204, MDP0000501474, MDP0000501504,
MDP0000503723, MDP0000504670, MDP0000505483, MDP0000506162, MDP0000507001, MDP0000507493, MDP0000508644, MDP0000509190, MDP0000510393, MDP0000511642, MDP0000511757, MDP0000513891, MDP0000514811, MDP0000515800, MDP0000516992, MDP0000517743, MDP0000522643, MDP0000522693, MDP0000523104, MDP0000524493, MDP0000525794, MDP0000525980, MDP0000527046, MDP0000527615, MDP0000528658,
MDP0000529836, MDP0000530786, MDP0000532759, MDP0000533076, MDP0000536442, MDP0000536732, MDP0000538004, MDP0000538912, MDP0000540373, MDP0000540768, MDP0000540917, MDP0000542887, MDP0000552270, MDP0000552812, MDP0000553826, MDP0000555942, MDP0000557254, MDP0000557551, MDP0000558200, MDP0000558833, MDP0000560702, MDP0000561437, MDP0000562934, MDP0000565128, MDP0000566126,
MDP0000566415, MDP0000567216, MDP0000567418, MDP0000567844, MDP0000567960, MDP0000568273, MDP0000568449, MDP0000568913, MDP0000569169, MDP0000572781, MDP0000573228, MDP0000573485, MDP0000576756, MDP0000580900, MDP0000580952, MDP0000581417, MDP0000581661, MDP0000583574, MDP0000586136, MDP0000588068, MDP0000588755, MDP0000591257, MDP0000591370, MDP0000593263, MDP0000593502,
MDP0000594632, MDP0000595295, MDP0000596566, MDP0000602435, MDP0000603399, MDP0000604493, MDP0000607325, MDP0000607828, MDP0000610242, MDP0000610616, MDP0000610716, MDP0000612864, MDP0000616804, MDP0000618700, MDP0000619822, MDP0000621181, MDP0000622085, MDP0000622392, MDP0000623330, MDP0000625137, MDP0000629767, MDP0000634475, MDP0000634676, MDP0000636355, MDP0000642077,
MDP0000643216, MDP0000643547, MDP0000643607, MDP0000644076, MDP0000644620, MDP0000645162, MDP0000646610, MDP0000648844, MDP0000649175, MDP0000649508, MDP0000649987, MDP0000650449, MDP0000651617, MDP0000651885, MDP0000652898, MDP0000653365, MDP0000654783, MDP0000656260, MDP0000656794, MDP0000657082, MDP0000657507, MDP0000659191, MDP0000659695, MDP0000660594, MDP0000660892,
MDP0000662845, MDP0000665658, MDP0000665685, MDP0000666438, MDP0000666817, MDP0000668354, MDP0000668817, MDP0000674305, MDP0000675279, MDP0000677008, MDP0000677258, MDP0000679320, MDP0000679545, MDP0000679993, MDP0000680997, MDP0000681002, MDP0000681060, MDP0000681168, MDP0000681809, MDP0000682570, MDP0000682739, MDP0000684656, MDP0000684831, MDP0000686969, MDP0000688038,
MDP0000688287, MDP0000688415, MDP0000689946, MDP0000690140, MDP0000690530, MDP0000690963, MDP0000691472, MDP0000693042, MDP0000694565, MDP0000695875, MDP0000696333, MDP0000697873, MDP0000700267, MDP0000700875, MDP0000702542, MDP0000703834, MDP0000704958, MDP0000706379, MDP0000708887, MDP0000709297, MDP0000710481, MDP0000711374, MDP0000712717, MDP0000714571, MDP0000716794,
MDP0000718855, MDP0000719216, MDP0000722697, MDP0000723229, MDP0000723447, MDP0000724110, MDP0000724726, MDP0000726890, MDP0000727241, MDP0000729215, MDP0000729751, MDP0000729984, MDP0000730583, MDP0000730693, MDP0000731123, MDP0000732058, MDP0000732133, MDP0000736508, MDP0000736762, MDP0000736994, MDP0000738420, MDP0000738494, MDP0000738603, MDP0000739171, MDP0000739359,
MDP0000739900, MDP0000744725, MDP0000747891, MDP0000748068, MDP0000750318, MDP0000750489, MDP0000752092, MDP0000752579, MDP0000752881, MDP0000753149, MDP0000755796, MDP0000756983, MDP0000759797, MDP0000761359, MDP0000761683, MDP0000764137, MDP0000764227, MDP0000764740, MDP0000765613, MDP0000766214, MDP0000766241, MDP0000766517, MDP0000767216, MDP0000769340, MDP0000769492,
MDP0000769702, MDP0000773021, MDP0000774025, MDP0000774713, MDP0000778486, MDP0000781460, MDP0000783420, MDP0000784187, MDP0000784294, MDP0000787137, MDP0000787176, MDP0000787281, MDP0000787701, MDP0000788345, MDP0000788964, MDP0000789719, MDP0000789750, MDP0000792088, MDP0000792394, MDP0000792424, MDP0000796794, MDP0000797194, MDP0000798662, MDP0000798964, MDP0000799753,
MDP0000800344, MDP0000800386, MDP0000800539, MDP0000802237, MDP0000803194, MDP0000803520, MDP0000804361, MDP0000804929, MDP0000805615, MDP0000807458, MDP0000807498, MDP0000807952, MDP0000809746, MDP0000810262, MDP0000811444, MDP0000812416, MDP0000812684, MDP0000813710, MDP0000815327, MDP0000820227, MDP0000820273, MDP0000823272, MDP0000824044, MDP0000826052, MDP0000827008,
MDP0000828007, MDP0000828027, MDP0000829375, MDP0000829670, MDP0000829925, MDP0000831505, MDP0000831840, MDP0000833391, MDP0000834083, MDP0000834194, MDP0000834630, MDP0000835211, MDP0000835413, MDP0000835914, MDP0000839295, MDP0000839414, MDP0000840152, MDP0000840330, MDP0000840360, MDP0000840417, MDP0000840574, MDP0000842120, MDP0000842314, MDP0000842815, MDP0000843913,
MDP0000844351, MDP0000845017, MDP0000846070, MDP0000851370, MDP0000851531, MDP0000851964, MDP0000852334, MDP0000853943, MDP0000854142, MDP0000854639, MDP0000856686, MDP0000857317, MDP0000857775, MDP0000859052, MDP0000859227, MDP0000860613, MDP0000861205, MDP0000862169, MDP0000862352, MDP0000863049, MDP0000864421, MDP0000864658, MDP0000865807, MDP0000866499, MDP0000868962,
MDP0000869389, MDP0000871011, MDP0000871206, MDP0000871207, MDP0000872094, MDP0000872370, MDP0000873276, MDP0000874928, MDP0000875867, MDP0000876538, MDP0000879912, MDP0000880312, MDP0000883315, MDP0000884186, MDP0000884408, MDP0000885236, MDP0000887001, MDP0000888095, MDP0000890854, MDP0000892276, MDP0000893502, MDP0000895476, MDP0000895639, MDP0000896455, MDP0000897253,
MDP0000897366, MDP0000897594, MDP0000899251, MDP0000901729, MDP0000902209, MDP0000902960, MDP0000903417, MDP0000905605, MDP0000906869, MDP0000907631, MDP0000910106, MDP0000911385, MDP0000911506, MDP0000912900, MDP0000916403, MDP0000916647, MDP0000918502, MDP0000921612, MDP0000922313, MDP0000923102, MDP0000923628, MDP0000923670, MDP0000924219, MDP0000927934, MDP0000928555,
MDP0000928741, MDP0000929144, MDP0000930429, MDP0000930498, MDP0000930755, MDP0000930760, MDP0000931096, MDP0000932374, MDP0000932888, MDP0000932913, MDP0000934638, MDP0000935120, MDP0000936819, MDP0000940086, MDP0000940110, MDP0000940828, MDP0000942663, MDP0000942678, MDP0000943643, MDP0000943929, MDP0000944409, MDP0000945338, MDP0000947744, MDP0000950609, MDP0000951714
